Path2Models BMID000000140986: Linoleic acid metabolism
Organism: Caulobacter sp. (strain K31)
1 reaction and 4 genes.
The model assigns no subsystems; reactions are grouped by the KEGG pathway of their KEGG reaction, so a group may be only a fragment of its pathway. Arrows are two-way because the pipeline did not curate directions.

1. Linoleoyl-CoA,hydrogen-donor:oxygen oxidoreductase (MNXR60361_i), EC 1.14.19.-, 1.14.19.3
   2 H2O + gamma-linolenate + an oxidized electron acceptor <-> AH2 + linoleate + dioxygen  (intracellular)
   Genes: MetaCyc_GH0Y_364_MONOMER or MetaCyc_GH0Y_2900_MONOMER or MetaCyc_GH0Y_2963_MONOMER or MetaCyc_GH0Y_2974_MONOMER